D-alanine biosynthesis in Lactobacillus porci

Class: Amino-acid biosynthesis. Proteins placed by automatic annotation (unreviewed entries).

Sub-pathway: D-alanine from L-alanine
Step 1 of 1: alanine racemase (EC 5.1.1.1). Genes: alr (FYJ62_00340, A0A6A8M8W3)
  L-alanine = D-alanine [RHEA:20249]
